L-proline degradation into L-glutamate in Luteibacter rhizovicinus

Class: Amino-acid degradation. Proteins placed by automatic annotation (unreviewed entries).

Sub-pathway: L-glutamate from L-proline
Step 2 of 2: L-glutamate gamma-semialdehyde dehydrogenase (EC 1.2.1.88); proline dehydrogenase (EC 1.5.5.2). Genes: EC912_102461 (A0A4R3YUI5)
  L-glutamate 5-semialdehyde + NAD(+) + H2O = L-glutamate + NADH + 2 H(+) [RHEA:30235]
  L-proline + a quinone = (S)-1-pyrroline-5-carboxylate + a quinol + H(+) [RHEA:23784]
